Protein translocation > peroxisome > importomer translocation system > cargo-receptor docking complex
Arabidopsis thaliana, MapMan bin assignment (PLAZA 5.0)

Identifier: 23.4.1.2
Parent bin: Protein translocation > peroxisome > importomer translocation system
Child terms with annotated genes: Protein translocation > peroxisome > importomer translocation system > cargo-receptor docking complex > component Pex13 (1); Protein translocation > peroxisome > importomer translocation system > cargo-receptor docking complex > component Pex14 (1)

Protein translocation > peroxisome > importomer translocation system > cargo-receptor docking complex > component Pex13 (1):
PEX13

Protein translocation > peroxisome > importomer translocation system > cargo-receptor docking complex > component Pex14 (1):
- PEX14 (peroxin 14)
